IMP biosynthesis via de novo pathway in Vescimonas fastidiosa

Class: Purine metabolism. Proteins placed by automatic annotation (unreviewed entries).

Sub-pathway: 5-amino-1-(5-phospho-D-ribosyl)imidazole-4-carboxamide from 5-amino-1-(5-phospho-D-ribosyl)imidazole-4-carboxylate
Step 2 of 2: adenylosuccinate lyase (EC 4.3.2.2). Genes: MM35RIKEN_23220 (A0A810PWS8)
  (2S)-2-[5-amino-1-(5-phospho-beta-D-ribosyl)imidazole-4-carboxamido]succinate = 5-amino-1-(5-phospho-beta-D-ribosyl)imidazole-4-carboxamide + fumarate [RHEA:23920]
  N(6)-(1,2-dicarboxyethyl)-AMP = fumarate + AMP [RHEA:16853]
